One subsystem of EMBL GEMs Thiobacillus thioparus DSM 505, a genome-scale metabolic model of Thiobacillus thioparus DSM 505: 25 reactions and 28 genes.
The model file names no subsystems; reactions are grouped by the subsystem or pathway that their identifiers have in BiGG, VMH, KEGG or MetaCyc, so a group may be only a fragment of its pathway.

- 4-Hydroxy-L-threonine [extracellular space] <=> 4-Hydroxy-L-threonine [periplasm]. 4-hydroxy-L-threonine transport, encoded by WP_018506889.1.
- Cadmium [cytosol] + H+ [extracellular space] + Potassium [extracellular space] => H+ [cytosol] + Potassium [cytosol] + Cadmium [extracellular space]. Cadminum transport out via antiport, encoded by WP_018507574.1.
- Citrate [extracellular space] + H+ [extracellular space] + Nickel [extracellular space] => Citrate [cytosol] + H+ [cytosol] + Nickel [cytosol]. Citrate transport in via Ni complex, no gene assigned.
- Co2+ [cytosol] <=> Co2+ [extracellular space]. Cobalt (Co+2) transport via diffusion (extracellular to cytoplasm), encoded by WP_018506812.1.
- ATP [cytosol] + Cu2+ [cytosol] + H2O [cytosol] => ADP [cytosol] + H+ [cytosol] + Phosphate [cytosol] + Cu2+ [extracellular space]. Copper export via ATPase (EC 3.6.3.4), encoded by WP_018506949.1 or WP_018506992.1 or WP_018508782.1 or WP_040723624.1.
- Cys-Gly [extracellular space] + H+ [extracellular space] => Cys-Gly [cytosol] + H+ [cytosol]. Cys Gly transport in via symport, no gene assigned.
- ATP [cytosol] + H2O [cytosol] + Fe2+ [extracellular space] => ADP [cytosol] + Fe2+ [cytosol] + H+ [cytosol] + Phosphate [cytosol]. Iron (II) transport via ABC system, encoded by WP_018506753.1 or WP_026240724.1.
- Phosphoenolpyruvate [cytosol] + D-Fructose [extracellular space] => D-Fructose 1-phosphate [cytosol] + Pyruvate [cytosol]. D-fructose transport via PEP:Pyr PTS, encoded by WP_018507729.1 or WP_018508530.1 or (WP_018507122.1 and WP_018507123.1 and WP_018507729.1).
- H+ [extracellular space] + 4-Hydroxyphenylacetate [extracellular space] <=> H+ [cytosol] + 4-Hydroxyphenylacetate [cytosol]. Ydroxyphenylacetate transport in via proton symporter, no gene assigned.
- L-Lactate [cytosol] + Sodium [cytosol] + 2 H+ [extracellular space] + L-Malate [extracellular space] => 2 H+ [cytosol] + L-Malate [cytosol] + L-Lactate [extracellular space] + Sodium [extracellular space]. Malate HNa lactate antiporter, no gene assigned.
- ATP [cytosol] + H2O [cytosol] + Maltose [extracellular space] => ADP [cytosol] + H+ [cytosol] + Maltose [cytosol] + Phosphate [cytosol]. Maltose transport via ABC system (EC 3.6.3.19), no gene assigned.
- Phosphoenolpyruvate [cytosol] + D-Mannose [extracellular space] => D-Mannose 6-phosphate [cytosol] + Pyruvate [cytosol]. D-mannose transport via PEP:Pyr PTS, encoded by WP_018507122.1 and WP_018507123.1 and WP_018507729.1.
- ATP [cytosol] + H2O [cytosol] + Magnesium [extracellular space] => ADP [cytosol] + H+ [cytosol] + Magnesium [cytosol] + Phosphate [cytosol]. Magnesium transport via ABC system (EC 3.6.3.2), encoded by WP_018509494.1.
- Magnesium [extracellular space] => Magnesium [cytosol]. Magnesium transport in/out via permease (no H+), encoded by WP_018506812.1.
- ATP [cytosol] + H2O [cytosol] + Methanesulfonate [extracellular space] => ADP [cytosol] + H+ [cytosol] + Methanesulfonate [cytosol] + Phosphate [cytosol]. Methanesulfonate transport via ABC system, encoded by WP_018507185.1 and WP_018507187.1 and WP_018509022.1.
- ATP [cytosol] + H2O [cytosol] + Phosphate [extracellular space] => ADP [cytosol] + H+ [cytosol] + 2 Phosphate [cytosol]. Phosphate transport via ABC system (EC 3.6.3.27), encoded by WP_018508313.1 and WP_018508315.1 and WP_051082092.1 and WP_051082094.1.
- 3 H+ [cytosol] + NAD+ [cytosol] + Ferredoxin (reduced form 4:2) [cytosol] => NADH [cytosol] + 2 H+ [extracellular space] + Ferredoxin (oxidized form 4:2) [cytosol]. Ferredoxin:NAD oxidoreductase ( 2 protons traslocation), encoded by WP_018506676.1 and WP_018506677.1 and WP_018506678.1 and WP_018506679.1 and WP_018506680.1 and WP_018506681.1.
- H+ [extracellular space] + Shikimate [extracellular space] <=> H+ [cytosol] + Shikimate [cytosol]. SKMt2, no gene assigned.
- ATP [cytosol] + H2O [cytosol] + Spermidine [extracellular space] => ADP [cytosol] + H+ [cytosol] + Phosphate [cytosol] + Spermidine [cytosol]. Spermidine transport via ABC system (EC 3.6.3.31), no gene assigned.
- Sulfur [extracellular space] <=> Sulfur [cytosol]. Sulfur diffusion, spontaneous (no gene).
- ATP [cytosol] + H2O [cytosol] + Sulfate [extracellular space] => ADP [cytosol] + H+ [cytosol] + Phosphate [cytosol] + Sulfate [cytosol]. Sulfate transport via ABC system (EC 3.6.3.25), no gene assigned.
- Succinate [cytosol] + L-tartrate [extracellular space] <=> L-tartrate [cytosol] + Succinate [extracellular space]. Tartrate/succinate antiporter, encoded by WP_018509294.1.
- H+ [extracellular space] + Thymine [extracellular space] <=> H+ [cytosol] + Thymine [cytosol]. Thymine transport inout via proton symport, no gene assigned.
- H+ [extracellular space] + UMP [extracellular space] <=> H+ [cytosol] + UMP [cytosol]. UMP transport in via proton symport, no gene assigned.
- Zinc [cytosol] + H+ [extracellular space] + Potassium [extracellular space] => H+ [cytosol] + Potassium [cytosol] + Zinc [extracellular space]. Zinc transport out via antiport, encoded by WP_018507574.1.

Subsystem: Transport